L-phenylalanine degradation in Alcaligenes pakistanensis

Class: Amino-acid degradation. Proteins placed by automatic annotation (unreviewed entries).

Sub-pathway: acetoacetate and fumarate from L-phenylalanine
Step 4 of 6: homogentisate 1,2-dioxygenase (EC 1.13.11.5). Genes: hmgA (GCM10010096_13150, A0A8H9II27)
  homogentisate + O2 = 4-maleylacetoacetate + H(+) [RHEA:15449]

Not placed at a step:
Other members. Genes: fahA (GCM10010096_13140, A0A8H9ILE0)
